Organism: Shigella boydii CDC 3083-94. Proteins placed by automatic annotation (unreviewed entries).

Sub-pathway: 5-amino-6-(D-ribitylamino)uracil from GTP
Step 2 of 4: diaminohydroxyphosphoribosylaminopyrimidine deaminase (EC 3.5.4.26); 5-amino-6-(5-phosphoribosylamino)uracil reductase (EC 1.1.1.193). Genes: ribD (SbBS512_E0335, B2U4L7)
  2,5-diamino-6-hydroxy-4-(5-phosphoribosylamino)-pyrimidine + H2O + H(+) = 5-amino-6-(5-phospho-D-ribosylamino)uracil + NH4(+) [RHEA:21868]
  5-amino-6-(5-phospho-D-ribitylamino)uracil + NADP(+) = 5-amino-6-(5-phospho-D-ribosylamino)uracil + NADPH + H(+) [RHEA:17845]

Sub-pathway: riboflavin from 2-hydroxy-3-oxobutyl phosphate and 5-amino-6-(D-ribitylamino)uracil
Step 2 of 2: riboflavin synthase (EC 2.5.1.9). Genes: ribE (SbBS512_E1860, B2U2G7)
  2 6,7-dimethyl-8-(1-D-ribityl)lumazine + H(+) = 5-amino-6-(D-ribitylamino)uracil + riboflavin [RHEA:20772]

Pathway: riboflavin biosynthesis (cofactor biosynthesis) in Shigella boydii CDC 3083-94.
